Pathway: Pantothenate and CoA biosynthesis - Actinomadura parvosata subsp. kistnae
KEGG pathway noa00770
Organism: Actinomadura parvosata subsp. kistnae (Prokaryotes > Bacteria > Actinomycetota > Nonomuraea)
Derived from the reference map by orthology, which does not show that the pathway is active here.
Only part of this genome's gene assignments is listed here.
Class: Metabolism > Metabolism of cofactors and vitamins

Coenzyme A biosynthesis, pantothenate => CoA (module M00120, complete in this genome):
Step 1: Pantothenate => D-4'-Phosphopantothenate. ATP + Pantothenate <=> ADP + D-4'-Phosphopantothenate (R03018, EC 2.7.1.33). Catalysed by type I pantothenate kinase: BKM31_40390; type III pantothenate kinase: BKM31_47110.
Step 2: D-4'-Phosphopantothenate => (R)-4'-Phosphopantothenoyl-L-cysteine. CTP + D-4'-Phosphopantothenate + L-Cysteine <=> CMP + Diphosphate + (R)-4'-Phosphopantothenoyl-L-cysteine (R04231, EC 6.3.2.5). Catalysed by phosphopantothenoylcysteine decarboxylase / phosphopantothenate---cysteine ligase: BKM31_28395.
Step 3: (R)-4'-Phosphopantothenoyl-L-cysteine => Pantetheine 4'-phosphate. (R)-4'-Phosphopantothenoyl-L-cysteine <=> Pantetheine 4'-phosphate + CO2 (R03269, EC 4.1.1.36). Catalysed by phosphopantothenoylcysteine decarboxylase / phosphopantothenate---cysteine ligase: BKM31_28395.
Step 4: Pantetheine 4'-phosphate <=> Dephospho-CoA. ATP + Pantetheine 4'-phosphate <=> Diphosphate + Dephospho-CoA (R03035, EC 2.7.7.3). Catalysed by pantetheine-phosphate adenylyltransferase: BKM31_53750.
Step 5: Dephospho-CoA => CoA. ATP + Dephospho-CoA <=> ADP + CoA (R00130, EC 2.7.1.24). Catalysed by dephospho-CoA kinase: BKM31_27645.

Pantothenate biosynthesis, valine/L-aspartate => pantothenate (module M00119, partly present):
Step 1: L-Valine <=> 3-Methyl-2-oxobutanoic acid. L-Valine + 2-Oxoglutarate <=> 3-Methyl-2-oxobutanoic acid + L-Glutamate (R01214, EC 2.6.1.42). Catalysed by branched-chain amino acid aminotransferase: BKM31_04320, BKM31_04620, BKM31_53525.
Step 2: 3-Methyl-2-oxobutanoic acid => 2-Dehydropantoate. 5,10-Methylenetetrahydrofolate + 3-Methyl-2-oxobutanoic acid + H2O <=> Tetrahydrofolate + 2-Dehydropantoate (R01226, EC 2.1.2.11). Catalysed by 3-methyl-2-oxobutanoate hydroxymethyltransferase: BKM31_29420.
Step 3: 2-Dehydropantoate <=> (R)-Pantoate. (R)-Pantoate + NADP+ <=> 2-Dehydropantoate + NADPH + H+ (R02472, EC 1.1.1.169). Catalysed by 2-dehydropantoate 2-reductase: BKM31_16535, BKM31_32790, BKM31_43890.
Step 4: New starting compound: L-Aspartate => beta-Alanine. Reaction R00489.
Step 5: (R)-Pantoate + beta-Alanine => Pantothenate. ATP + (R)-Pantoate + beta-Alanine <=> AMP + Diphosphate + Pantothenate (R02473, EC 6.3.2.1). Catalysed by pantoate--beta-alanine ligase: BKM31_47095.

Further reactions:
- 3-Aminopropanal => beta-Alanine. 3-Aminopropanal + NAD+ + H2O <=> beta-Alanine + NADH + H+ (R00904, EC 1.2.1.3). Catalysed by aldehyde dehydrogenase (NAD+): BKM31_07850, BKM31_16725, BKM31_42165, BKM31_53910, BKM31_57055.
- CoA + Apo-[acyl-carrier protein] => Acyl-carrier protein + Adenosine 3',5'-bisphosphate. CoA + Apo-[acyl-carrier protein] <=> Adenosine 3',5'-bisphosphate + Acyl-carrier protein (R01625, EC 2.7.8.7). Catalysed by holo-[acyl-carrier protein] synthase: BKM31_40380.
- Pyruvate => (S)-2-Acetolactate. (S)-2-Acetolactate + CO2 <=> 2 Pyruvate (R00226, EC 2.2.1.6). Catalysed by acetolactate synthase I/II/III large subunit: BKM31_07200, BKM31_17670, BKM31_34245, BKM31_53380; acetolactate synthase I/III small subunit: BKM31_53385.
- (S)-2-Acetolactate => (R)-2,3-Dihydroxy-3-methylbutanoate. (R)-2,3-Dihydroxy-3-methylbutanoate + NADP+ <=> (S)-2-Acetolactate + NADPH + H+ (R04439, EC 1.1.1.86). Catalysed by ketol-acid reductoisomerase: BKM31_53390.
- (R)-2,3-Dihydroxy-3-methylbutanoate => 3-Methyl-2-oxobutanoic acid. (R)-2,3-Dihydroxy-3-methylbutanoate <=> 3-Methyl-2-oxobutanoic acid + H2O (R04441, EC 4.2.1.9). Catalysed by dihydroxy-acid dehydratase: BKM31_12255, BKM31_55135, BKM31_57010.
- 5,6-Dihydrouracil => 3-Ureidopropionate. 5,6-Dihydrouracil + H2O <=> 3-Ureidopropionate (R02269, EC 3.5.2.2). Catalysed by dihydropyrimidinase: BKM31_12150.
- Pantetheine => Pantetheine 4'-phosphate. ATP + Pantetheine <=> ADP + Pantetheine 4'-phosphate (R02971, EC 2.7.1.33). Catalysed by type I pantothenate kinase: BKM31_40390; type III pantothenate kinase: BKM31_47110.
- N-((R)-Pantothenoyl)-L-cysteine => (R)-4'-Phosphopantothenoyl-L-cysteine. ATP + N-((R)-Pantothenoyl)-L-cysteine <=> ADP + (R)-4'-Phosphopantothenoyl-L-cysteine (R04391, EC 2.7.1.33). Catalysed by type I pantothenate kinase: BKM31_40390; type III pantothenate kinase: BKM31_47110.

Modules complete in this genome:
- Valine/isoleucine biosynthesis, pyruvate => valine / 2-oxobutanoate => isoleucine (M00019)
- Coenzyme A biosynthesis, pantothenate => CoA (M00120)
